Organism: Solanum lycopersicum
Source: MapMan bin assignment (MapMan store resource 539)

Genes assigned to this bin (2):
- LOC543870 (SNF1-related protein kinase)
- SNF1 (SNF1 protein)

MapMan bin: Protein modification > phosphorylation > CAMK protein kinase superfamily > SNF1-related SnRK1 kinase complex > catalytic subunit alpha
Identifier: 18.4.5.1.1
Parent bin: Protein modification > phosphorylation > CAMK protein kinase superfamily > SNF1-related SnRK1 kinase complex
